S-adenosyl-L-methionine biosynthesis in Bacillus methanolicus PB1

Class: Amino-acid biosynthesis. Proteins placed by automatic annotation (unreviewed entries).

Sub-pathway: S-adenosyl-L-methionine from L-methionine
Step 1 of 1: methionine adenosyltransferase (EC 2.5.1.6). Genes: metK (PB1_17289, I3DYL2)
  L-methionine + ATP + H2O = S-adenosyl-L-methionine + phosphate + diphosphate [RHEA:21080]
